Regulon: Sme2.5_00161.1_g00001.1 targets (part 1 of 2)
Species: Solanum melongena
Database: PlantRegMap
Method: promoter scan with the factor's binding motif, no further support

Genes with the motif in their promoter (1337):
Sme2.5_05469.1_g00005.1, Sme2.5_07657.1_g00004.1, Sme2.5_21994.1_g00002.1, Sme2.5_02420.1_g00014.1, Sme2.5_15254.1_g00001.1, Sme2.5_00590.1_g00005.1, Sme2.5_01156.1_g00018.1, Sme2.5_05469.1_g00004.1, Sme2.5_05981.1_g00001.1, Sme2.5_06564.1_g00005.1, Sme2.5_03163.1_g00001.1, Sme2.5_05223.1_g00002.1, Sme2.5_00777.1_g00008.1, Sme2.5_05099.1_g00002.1, Sme2.5_03626.1_g00001.1, Sme2.5_06421.1_g00003.1, Sme2.5_02182.1_g00002.1, Sme2.5_13048.1_g00001.1, Sme2.5_01043.1_g00006.1, Sme2.5_00043.1_g00004.1, Sme2.5_01622.1_g00006.1, Sme2.5_09679.1_g00001.1, Sme2.5_04687.1_g00002.1, Sme2.5_05474.1_g00003.1, Sme2.5_24648.1_g00001.1,
Sme2.5_10101.1_g00003.1, Sme2.5_09119.1_g00005.1, Sme2.5_21353.1_g00001.1, Sme2.5_06454.1_g00001.1, Sme2.5_10990.1_g00002.1, Sme2.5_03069.1_g00001.1, Sme2.5_04730.1_g00008.1, Sme2.5_03527.1_g00005.1, Sme2.5_01142.1_g00014.1, Sme2.5_09903.1_g00003.1, Sme2.5_02521.1_g00008.1, Sme2.5_07237.1_g00004.1, Sme2.5_05485.1_g00005.1, Sme2.5_07099.1_g00002.1, Sme2.5_04725.1_g00003.1, Sme2.5_00668.1_g00004.1, Sme2.5_00733.1_g00015.1, Sme2.5_00518.1_g00003.1, Sme2.5_02468.1_g00004.1, Sme2.5_00409.1_g00005.1, Sme2.5_09086.1_g00001.1, Sme2.5_00206.1_g00007.1, Sme2.5_01625.1_g00018.1, Sme2.5_07386.1_g00003.1, Sme2.5_05804.1_g00002.1,
Sme2.5_03815.1_g00004.1, Sme2.5_02606.1_g00005.1, Sme2.5_00092.1_g00016.1, Sme2.5_03924.1_g00004.1, Sme2.5_01342.1_g00003.1, Sme2.5_00598.1_g00012.1, Sme2.5_01354.1_g00005.1, Sme2.5_12860.1_g00002.1, Sme2.5_02767.1_g00006.1, Sme2.5_00028.1_g00013.1, Sme2.5_00811.1_g00003.1, Sme2.5_01465.1_g00004.1, Sme2.5_00266.1_g00016.1, Sme2.5_10210.1_g00003.1, Sme2.5_10350.1_g00003.1, Sme2.5_09422.1_g00002.1, Sme2.5_01007.1_g00004.1, Sme2.5_02249.1_g00008.1, Sme2.5_01785.1_g00014.1, Sme2.5_03248.1_g00006.1, Sme2.5_03141.1_g00004.1, Sme2.5_11341.1_g00004.1, Sme2.5_01982.1_g00010.1, Sme2.5_00031.1_g00001.1, Sme2.5_06200.1_g00002.1,
Sme2.5_03174.1_g00007.1, Sme2.5_00456.1_g00012.1, Sme2.5_03151.1_g00006.1, Sme2.5_00118.1_g00025.1, Sme2.5_04936.1_g00002.1, Sme2.5_05444.1_g00007.1, Sme2.5_03401.1_g00003.1, Sme2.5_13428.1_g00003.1, Sme2.5_01444.1_g00005.1, Sme2.5_00170.1_g00002.1, Sme2.5_01347.1_g00010.1, Sme2.5_03576.1_g00004.1, Sme2.5_17659.1_g00002.1, Sme2.5_00224.1_g00003.1, Sme2.5_03771.1_g00004.1, Sme2.5_00267.1_g00015.1, Sme2.5_00087.1_g00024.1, Sme2.5_07162.1_g00002.1, Sme2.5_00172.1_g00016.1, Sme2.5_00740.1_g00001.1, Sme2.5_00744.1_g00002.1, Sme2.5_00623.1_g00019.1, Sme2.5_05746.1_g00002.1, Sme2.5_09614.1_g00002.1, Sme2.5_04794.1_g00010.1,
Sme2.5_03841.1_g00002.1, Sme2.5_07613.1_g00001.1, Sme2.5_08371.1_g00001.1, Sme2.5_00436.1_g00001.1, Sme2.5_08593.1_g00003.1, Sme2.5_16555.1_g00001.1, Sme2.5_01323.1_g00004.1, Sme2.5_01216.1_g00019.1, Sme2.5_03697.1_g00003.1, Sme2.5_08249.1_g00005.1, Sme2.5_00947.1_g00003.1, Sme2.5_00422.1_g00008.1, Sme2.5_00271.1_g00015.1, Sme2.5_08817.1_g00001.1, Sme2.5_09023.1_g00001.1, Sme2.5_03097.1_g00009.1, Sme2.5_00422.1_g00009.1, Sme2.5_06473.1_g00002.1, Sme2.5_00672.1_g00004.1, Sme2.5_02461.1_g00005.1, Sme2.5_08383.1_g00004.1, Sme2.5_03472.1_g00001.1, Sme2.5_01880.1_g00002.1, Sme2.5_00093.1_g00017.1, Sme2.5_14089.1_g00002.1,
Sme2.5_00932.1_g00009.1, Sme2.5_06159.1_g00003.1, Sme2.5_01551.1_g00001.1, Sme2.5_08111.1_g00001.1, Sme2.5_00245.1_g00019.1, Sme2.5_10624.1_g00002.1, Sme2.5_12676.1_g00002.1, Sme2.5_10566.1_g00004.1, Sme2.5_01521.1_g00011.1, Sme2.5_01798.1_g00002.1, Sme2.5_02822.1_g00009.1, Sme2.5_10422.1_g00001.1, Sme2.5_02362.1_g00005.1, Sme2.5_01642.1_g00004.1, Sme2.5_08349.1_g00002.1, Sme2.5_00874.1_g00005.1, Sme2.5_01303.1_g00004.1, Sme2.5_08301.1_g00002.1, Sme2.5_00790.1_g00002.1, Sme2.5_22880.1_g00001.1, Sme2.5_03651.1_g00004.1, Sme2.5_02546.1_g00004.1, Sme2.5_00111.1_g00016.1, Sme2.5_05857.1_g00001.1, Sme2.5_00478.1_g00012.1,
Sme2.5_01289.1_g00003.1, Sme2.5_03936.1_g00008.1, Sme2.5_04173.1_g00004.1, Sme2.5_28698.1_g00001.1, Sme2.5_04479.1_g00002.1, Sme2.5_05387.1_g00004.1, Sme2.5_01403.1_g00006.1, Sme2.5_02183.1_g00002.1, Sme2.5_01905.1_g00003.1, Sme2.5_05889.1_g00004.1, Sme2.5_05591.1_g00007.1, Sme2.5_00578.1_g00006.1, Sme2.5_05629.1_g00002.1, Sme2.5_00782.1_g00012.1, Sme2.5_01190.1_g00004.1, Sme2.5_03199.1_g00003.1, Sme2.5_00737.1_g00014.1, Sme2.5_00413.1_g00004.1, Sme2.5_14694.1_g00001.1, Sme2.5_05089.1_g00001.1, Sme2.5_21026.1_g00001.1, Sme2.5_19202.1_g00001.1, Sme2.5_00868.1_g00004.1, Sme2.5_00363.1_g00016.1, Sme2.5_06345.1_g00006.1,
Sme2.5_00401.1_g00001.1, Sme2.5_13879.1_g00001.1, Sme2.5_01210.1_g00012.1, Sme2.5_00283.1_g00001.1, Sme2.5_05174.1_g00004.1, Sme2.5_02527.1_g00005.1, Sme2.5_07645.1_g00002.1, Sme2.5_07046.1_g00001.1, Sme2.5_01794.1_g00009.1, Sme2.5_08356.1_g00001.1, Sme2.5_01233.1_g00007.1, Sme2.5_10556.1_g00002.1, Sme2.5_03282.1_g00007.1, Sme2.5_01472.1_g00006.1, Sme2.5_18297.1_g00001.1, Sme2.5_01496.1_g00001.1, Sme2.5_01992.1_g00002.1, Sme2.5_04618.1_g00001.1, Sme2.5_07109.1_g00005.1, Sme2.5_00007.1_g00023.1, Sme2.5_02119.1_g00014.1, Sme2.5_05437.1_g00006.1, Sme2.5_00683.1_g00010.1, Sme2.5_07368.1_g00001.1, Sme2.5_07123.1_g00002.1,
Sme2.5_00166.1_g00018.1, Sme2.5_06779.1_g00001.1, Sme2.5_13634.1_g00002.1, Sme2.5_27803.1_g00001.1, Sme2.5_06929.1_g00002.1, Sme2.5_00981.1_g00001.1, Sme2.5_00216.1_g00008.1, Sme2.5_00073.1_g00007.1, Sme2.5_07452.1_g00001.1, Sme2.5_02372.1_g00005.1, Sme2.5_02736.1_g00003.1, Sme2.5_18092.1_g00001.1, Sme2.5_06371.1_g00001.1, Sme2.5_02926.1_g00004.1, Sme2.5_09654.1_g00002.1, Sme2.5_01089.1_g00001.1, Sme2.5_01756.1_g00008.1, Sme2.5_04471.1_g00005.1, Sme2.5_00600.1_g00012.1, Sme2.5_05226.1_g00004.1, Sme2.5_01350.1_g00007.1, Sme2.5_09941.1_g00003.1, Sme2.5_10664.1_g00001.1, Sme2.5_01140.1_g00007.1, Sme2.5_02967.1_g00005.1,
Sme2.5_04965.1_g00002.1, Sme2.5_01059.1_g00013.1, Sme2.5_09765.1_g00002.1, Sme2.5_05831.1_g00002.1, Sme2.5_06564.1_g00003.1, Sme2.5_01913.1_g00001.1, Sme2.5_02480.1_g00021.1, Sme2.5_01011.1_g00001.1, Sme2.5_08964.1_g00004.1, Sme2.5_19567.1_g00002.1, Sme2.5_00061.1_g00021.1, Sme2.5_06041.1_g00004.1, Sme2.5_02285.1_g00009.1, Sme2.5_01043.1_g00008.1, Sme2.5_04038.1_g00001.1, Sme2.5_00208.1_g00012.1, Sme2.5_11978.1_g00001.1, Sme2.5_11260.1_g00001.1, Sme2.5_22696.1_g00001.1, Sme2.5_03512.1_g00008.1, Sme2.5_05970.1_g00001.1, Sme2.5_02635.1_g00007.1, Sme2.5_01625.1_g00012.1, Sme2.5_01155.1_g00010.1, Sme2.5_00098.1_g00004.1,
Sme2.5_29928.1_g00001.1, Sme2.5_00621.1_g00005.1, Sme2.5_00991.1_g00003.1, Sme2.5_00851.1_g00009.1, Sme2.5_01744.1_g00002.1, Sme2.5_01635.1_g00010.1, Sme2.5_13500.1_g00002.1, Sme2.5_05346.1_g00001.1, Sme2.5_03343.1_g00006.1, Sme2.5_00737.1_g00008.1, Sme2.5_02450.1_g00008.1, Sme2.5_05707.1_g00002.1, Sme2.5_04890.1_g00005.1, Sme2.5_07426.1_g00002.1, Sme2.5_01816.1_g00001.1, Sme2.5_03026.1_g00005.1, Sme2.5_01677.1_g00010.1, Sme2.5_12021.1_g00001.1, Sme2.5_00833.1_g00011.1, Sme2.5_00158.1_g00004.1, Sme2.5_02118.1_g00014.1, Sme2.5_19213.1_g00001.1, Sme2.5_06121.1_g00001.1, Sme2.5_03004.1_g00008.1, Sme2.5_03415.1_g00004.1,
Sme2.5_04713.1_g00002.1, Sme2.5_03621.1_g00009.1, Sme2.5_02546.1_g00008.1, Sme2.5_05606.1_g00006.1, Sme2.5_04240.1_g00003.1, Sme2.5_03852.1_g00008.1, Sme2.5_09181.1_g00002.1, Sme2.5_09098.1_g00001.1, Sme2.5_03409.1_g00006.1, Sme2.5_00387.1_g00002.1, Sme2.5_01216.1_g00001.1, Sme2.5_13041.1_g00001.1, Sme2.5_01648.1_g00009.1, Sme2.5_04580.1_g00003.1, Sme2.5_03900.1_g00004.1, Sme2.5_01013.1_g00002.1, Sme2.5_03499.1_g00004.1, Sme2.5_00693.1_g00006.1, Sme2.5_08477.1_g00001.1, Sme2.5_01880.1_g00005.1, Sme2.5_00485.1_g00015.1, Sme2.5_05281.1_g00002.1, Sme2.5_01066.1_g00005.1, Sme2.5_04020.1_g00004.1, Sme2.5_00390.1_g00009.1,
Sme2.5_04374.1_g00002.1, Sme2.5_02730.1_g00006.1, Sme2.5_00445.1_g00006.1, Sme2.5_00207.1_g00001.1, Sme2.5_13428.1_g00004.1, Sme2.5_00370.1_g00008.1, Sme2.5_03225.1_g00005.1, Sme2.5_10069.1_g00002.1, Sme2.5_03445.1_g00001.1, Sme2.5_00223.1_g00006.1, Sme2.5_10303.1_g00002.1, Sme2.5_05163.1_g00004.1, Sme2.5_07177.1_g00003.1, Sme2.5_04145.1_g00004.1, Sme2.5_00662.1_g00002.1, Sme2.5_01332.1_g00011.1, Sme2.5_01803.1_g00009.1, Sme2.5_07466.1_g00002.1, Sme2.5_05454.1_g00002.1, Sme2.5_01071.1_g00007.1, Sme2.5_00622.1_g00020.1, Sme2.5_02880.1_g00003.1, Sme2.5_00926.1_g00004.1, Sme2.5_04461.1_g00004.1, Sme2.5_05945.1_g00001.1,
Sme2.5_01733.1_g00006.1, Sme2.5_13874.1_g00004.1, Sme2.5_05899.1_g00002.1, Sme2.5_02702.1_g00006.1, Sme2.5_01631.1_g00001.1, Sme2.5_12077.1_g00001.1, Sme2.5_01447.1_g00008.1, Sme2.5_03193.1_g00002.1, Sme2.5_05663.1_g00004.1, Sme2.5_02972.1_g00014.1, Sme2.5_00179.1_g00026.1, Sme2.5_05010.1_g00002.1, Sme2.5_02247.1_g00008.1, Sme2.5_01974.1_g00003.1, Sme2.5_00483.1_g00012.1, Sme2.5_04635.1_g00002.1, Sme2.5_03465.1_g00010.1, Sme2.5_00105.1_g00015.1, Sme2.5_26520.1_g00001.1, Sme2.5_00489.1_g00004.1, Sme2.5_24643.1_g00001.1, Sme2.5_00468.1_g00020.1, Sme2.5_00570.1_g00005.1, Sme2.5_03046.1_g00009.1, Sme2.5_21272.1_g00001.1,
Sme2.5_08289.1_g00002.1, Sme2.5_00623.1_g00020.1, Sme2.5_02000.1_g00007.1, Sme2.5_09541.1_g00001.1, Sme2.5_05527.1_g00003.1, Sme2.5_01987.1_g00003.1, Sme2.5_00016.1_g00001.1, Sme2.5_04979.1_g00002.1, Sme2.5_02171.1_g00002.1, Sme2.5_00245.1_g00005.1, Sme2.5_01335.1_g00005.1, Sme2.5_07310.1_g00002.1, Sme2.5_02201.1_g00005.1, Sme2.5_03774.1_g00006.1, Sme2.5_00398.1_g00018.1, Sme2.5_06226.1_g00004.1, Sme2.5_00927.1_g00007.1, Sme2.5_02272.1_g00006.1, Sme2.5_03686.1_g00008.1, Sme2.5_04275.1_g00005.1, Sme2.5_11414.1_g00001.1, Sme2.5_02745.1_g00008.1, Sme2.5_08907.1_g00002.1, Sme2.5_09941.1_g00002.1, Sme2.5_00500.1_g00007.1,
Sme2.5_08517.1_g00002.1, Sme2.5_01246.1_g00014.1, Sme2.5_02223.1_g00002.1, Sme2.5_00208.1_g00006.1, Sme2.5_03004.1_g00009.1, Sme2.5_04216.1_g00006.1, Sme2.5_05289.1_g00009.1, Sme2.5_00118.1_g00015.1, Sme2.5_01140.1_g00005.1, Sme2.5_02241.1_g00002.1, Sme2.5_02978.1_g00005.1, Sme2.5_10815.1_g00001.1, Sme2.5_04559.1_g00004.1, Sme2.5_04741.1_g00001.1, Sme2.5_09597.1_g00002.1, Sme2.5_00014.1_g00022.1, Sme2.5_00617.1_g00009.1, Sme2.5_12796.1_g00001.1, Sme2.5_09468.1_g00002.1, Sme2.5_04559.1_g00005.1, Sme2.5_03825.1_g00009.1, Sme2.5_14806.1_g00001.1, Sme2.5_00117.1_g00010.1, Sme2.5_00383.1_g00004.1, Sme2.5_10620.1_g00001.1,
Sme2.5_00461.1_g00008.1, Sme2.5_01040.1_g00002.1, Sme2.5_01623.1_g00002.1, Sme2.5_00949.1_g00028.1, Sme2.5_02582.1_g00001.1, Sme2.5_02981.1_g00005.1, Sme2.5_08338.1_g00002.1, Sme2.5_00112.1_g00025.1, Sme2.5_10809.1_g00002.1, Sme2.5_02201.1_g00009.1, Sme2.5_01416.1_g00004.1, Sme2.5_00337.1_g00004.1, Sme2.5_01445.1_g00010.1, Sme2.5_02173.1_g00001.1, Sme2.5_09362.1_g00002.1, Sme2.5_01979.1_g00004.1, Sme2.5_00708.1_g00009.1, Sme2.5_16672.1_g00001.1, Sme2.5_05258.1_g00002.1, Sme2.5_00028.1_g00009.1, Sme2.5_00895.1_g00002.1, Sme2.5_01786.1_g00004.1, Sme2.5_00434.1_g00021.1, Sme2.5_10908.1_g00001.1, Sme2.5_00101.1_g00017.1,
Sme2.5_00250.1_g00014.1, Sme2.5_04359.1_g00004.1, Sme2.5_01849.1_g00005.1, Sme2.5_00672.1_g00007.1, Sme2.5_12686.1_g00001.1, Sme2.5_09487.1_g00001.1, Sme2.5_03719.1_g00006.1, Sme2.5_02799.1_g00001.1, Sme2.5_04045.1_g00002.1, Sme2.5_06730.1_g00002.1, Sme2.5_09941.1_g00004.1, Sme2.5_01854.1_g00005.1, Sme2.5_00594.1_g00008.1, Sme2.5_01063.1_g00017.1, Sme2.5_00063.1_g00014.1, Sme2.5_06197.1_g00002.1, Sme2.5_06877.1_g00003.1, Sme2.5_26792.1_g00001.1, Sme2.5_02933.1_g00005.1, Sme2.5_07133.1_g00003.1, Sme2.5_09045.1_g00002.1, Sme2.5_01760.1_g00006.1, Sme2.5_11265.1_g00001.1, Sme2.5_00241.1_g00006.1, Sme2.5_11473.1_g00004.1,
Sme2.5_02152.1_g00007.1, Sme2.5_01963.1_g00006.1, Sme2.5_00523.1_g00014.1, Sme2.5_08895.1_g00001.1, Sme2.5_04117.1_g00007.1, Sme2.5_00226.1_g00028.1, Sme2.5_03737.1_g00004.1, Sme2.5_08358.1_g00003.1, Sme2.5_02817.1_g00004.1, Sme2.5_00392.1_g00021.1, Sme2.5_04394.1_g00006.1, Sme2.5_01848.1_g00004.1, Sme2.5_17738.1_g00002.1, Sme2.5_00004.1_g00016.1, Sme2.5_00613.1_g00005.1, Sme2.5_01312.1_g00005.1, Sme2.5_05860.1_g00004.1, Sme2.5_12535.1_g00002.1, Sme2.5_02023.1_g00007.1, Sme2.5_01992.1_g00008.1, Sme2.5_02204.1_g00006.1, Sme2.5_04424.1_g00004.1, Sme2.5_00242.1_g00007.1, Sme2.5_03513.1_g00004.1, Sme2.5_05223.1_g00004.1,
Sme2.5_01140.1_g00006.1, Sme2.5_02321.1_g00003.1, Sme2.5_01830.1_g00005.1, Sme2.5_02316.1_g00006.1, Sme2.5_04763.1_g00001.1, Sme2.5_02481.1_g00003.1, Sme2.5_00581.1_g00003.1, Sme2.5_04552.1_g00001.1, Sme2.5_02740.1_g00005.1, Sme2.5_00198.1_g00022.1, Sme2.5_04513.1_g00001.1, Sme2.5_00485.1_g00013.1, Sme2.5_18933.1_g00002.1, Sme2.5_03050.1_g00002.1, Sme2.5_00956.1_g00003.1, Sme2.5_07358.1_g00006.1, Sme2.5_00550.1_g00024.1, Sme2.5_05209.1_g00002.1, Sme2.5_00480.1_g00005.1, Sme2.5_03090.1_g00007.1, Sme2.5_13021.1_g00001.1, Sme2.5_04110.1_g00004.1, Sme2.5_04116.1_g00006.1, Sme2.5_04421.1_g00001.1, Sme2.5_03609.1_g00004.1,
Sme2.5_00832.1_g00005.1, Sme2.5_02212.1_g00004.1, Sme2.5_02182.1_g00001.1, Sme2.5_00707.1_g00005.1, Sme2.5_15415.1_g00002.1, Sme2.5_01112.1_g00002.1, Sme2.5_03457.1_g00006.1, Sme2.5_06001.1_g00001.1, Sme2.5_07882.1_g00001.1, Sme2.5_00292.1_g00005.1, Sme2.5_04736.1_g00005.1, Sme2.5_05703.1_g00004.1, Sme2.5_02268.1_g00011.1, Sme2.5_01843.1_g00008.1, Sme2.5_03719.1_g00007.1, Sme2.5_00463.1_g00004.1, Sme2.5_04483.1_g00006.1, Sme2.5_04695.1_g00002.1, Sme2.5_13812.1_g00001.1, Sme2.5_07375.1_g00004.1, Sme2.5_18797.1_g00001.1, Sme2.5_01903.1_g00003.1, Sme2.5_00121.1_g00003.1, Sme2.5_00529.1_g00022.1, Sme2.5_11669.1_g00004.1,
Sme2.5_02930.1_g00002.1, Sme2.5_00195.1_g00010.1, Sme2.5_13611.1_g00002.1, Sme2.5_09659.1_g00002.1, Sme2.5_17451.1_g00001.1, Sme2.5_05629.1_g00001.1, Sme2.5_06213.1_g00003.1, Sme2.5_03359.1_g00006.1, Sme2.5_06905.1_g00002.1, Sme2.5_07038.1_g00003.1, Sme2.5_03974.1_g00004.1, Sme2.5_00225.1_g00005.1, Sme2.5_00238.1_g00002.1, Sme2.5_13967.1_g00001.1, Sme2.5_09485.1_g00002.1, Sme2.5_07810.1_g00003.1, Sme2.5_00930.1_g00003.1, Sme2.5_21054.1_g00001.1, Sme2.5_04283.1_g00002.1, Sme2.5_01894.1_g00007.1, Sme2.5_20165.1_g00002.1, Sme2.5_06301.1_g00001.1, Sme2.5_13106.1_g00001.1, Sme2.5_09285.1_g00002.1, Sme2.5_07870.1_g00006.1,
Sme2.5_00777.1_g00013.1, Sme2.5_00548.1_g00001.1, Sme2.5_03526.1_g00001.1, Sme2.5_02585.1_g00008.1, Sme2.5_03170.1_g00009.1, Sme2.5_06754.1_g00001.1, Sme2.5_01187.1_g00005.1, Sme2.5_02200.1_g00003.1, Sme2.5_03764.1_g00003.1, Sme2.5_00085.1_g00018.1, Sme2.5_00839.1_g00001.1, Sme2.5_05094.1_g00002.1, Sme2.5_04432.1_g00006.1, Sme2.5_09202.1_g00003.1, Sme2.5_00085.1_g00029.1, Sme2.5_02156.1_g00001.1, Sme2.5_07580.1_g00003.1, Sme2.5_03561.1_g00006.1, Sme2.5_09614.1_g00003.1, Sme2.5_00331.1_g00005.1, Sme2.5_00763.1_g00007.1, Sme2.5_00053.1_g00019.1, Sme2.5_00270.1_g00016.1, Sme2.5_06562.1_g00004.1, Sme2.5_00001.1_g00020.1,
Sme2.5_00160.1_g00014.1, Sme2.5_00634.1_g00014.1, Sme2.5_01592.1_g00007.1, Sme2.5_10529.1_g00001.1, Sme2.5_08656.1_g00003.1, Sme2.5_00572.1_g00004.1, Sme2.5_05636.1_g00002.1, Sme2.5_00440.1_g00005.1, Sme2.5_01785.1_g00017.1, Sme2.5_00002.1_g00049.1, Sme2.5_00264.1_g00006.1, Sme2.5_03639.1_g00006.1, Sme2.5_00282.1_g00002.1, Sme2.5_02491.1_g00002.1, Sme2.5_01721.1_g00006.1, Sme2.5_01106.1_g00005.1, Sme2.5_00275.1_g00008.1, Sme2.5_01795.1_g00005.1, Sme2.5_01206.1_g00007.1, Sme2.5_09901.1_g00003.1, Sme2.5_03642.1_g00005.1, Sme2.5_09305.1_g00003.1, Sme2.5_08407.1_g00001.1, Sme2.5_13925.1_g00002.1, Sme2.5_03417.1_g00008.1,
Sme2.5_15904.1_g00001.1, Sme2.5_05789.1_g00005.1, Sme2.5_04756.1_g00006.1, Sme2.5_00992.1_g00010.1, Sme2.5_11313.1_g00001.1, Sme2.5_02453.1_g00006.1, Sme2.5_06876.1_g00004.1, Sme2.5_16426.1_g00001.1, Sme2.5_13361.1_g00001.1, Sme2.5_00074.1_g00010.1, Sme2.5_00642.1_g00007.1, Sme2.5_00632.1_g00008.1, Sme2.5_01035.1_g00010.1, Sme2.5_12272.1_g00002.1, Sme2.5_00522.1_g00005.1, Sme2.5_01380.1_g00007.1, Sme2.5_04537.1_g00003.1, Sme2.5_04054.1_g00008.1, Sme2.5_03991.1_g00003.1, Sme2.5_01635.1_g00009.1, Sme2.5_03807.1_g00001.1, Sme2.5_00100.1_g00021.1, Sme2.5_00149.1_g00024.1, Sme2.5_00029.1_g00036.1, Sme2.5_00958.1_g00005.1,
Sme2.5_07964.1_g00002.1, Sme2.5_01208.1_g00005.1, Sme2.5_01355.1_g00004.1, Sme2.5_00154.1_g00017.1, Sme2.5_07070.1_g00001.1, Sme2.5_01140.1_g00008.1, Sme2.5_02222.1_g00009.1, Sme2.5_07590.1_g00002.1, Sme2.5_01844.1_g00004.1, Sme2.5_00989.1_g00013.1, Sme2.5_08638.1_g00004.1, Sme2.5_01045.1_g00006.1, Sme2.5_14249.1_g00001.1, Sme2.5_01934.1_g00005.1, Sme2.5_05992.1_g00003.1, Sme2.5_00281.1_g00015.1, Sme2.5_00035.1_g00019.1, Sme2.5_03663.1_g00002.1, Sme2.5_02844.1_g00003.1, Sme2.5_02283.1_g00008.1, Sme2.5_07125.1_g00003.1, Sme2.5_06163.1_g00001.1, Sme2.5_05536.1_g00004.1, Sme2.5_05237.1_g00003.1, Sme2.5_00355.1_g00002.1,
Sme2.5_00415.1_g00011.1, Sme2.5_12612.1_g00002.1, Sme2.5_03719.1_g00012.1, Sme2.5_03251.1_g00007.1, Sme2.5_00486.1_g00008.1, Sme2.5_01790.1_g00004.1, Sme2.5_00573.1_g00003.1, Sme2.5_11315.1_g00002.1, Sme2.5_01115.1_g00023.1, Sme2.5_08066.1_g00002.1, Sme2.5_09665.1_g00001.1, Sme2.5_00413.1_g00005.1, Sme2.5_00328.1_g00004.1, Sme2.5_02286.1_g00001.1, Sme2.5_00956.1_g00012.1, Sme2.5_03594.1_g00004.1, Sme2.5_03537.1_g00004.1, Sme2.5_00737.1_g00007.1, Sme2.5_11192.1_g00002.1, Sme2.5_03815.1_g00005.1, Sme2.5_05718.1_g00005.1, Sme2.5_01923.1_g00005.1, Sme2.5_00481.1_g00004.1, Sme2.5_03465.1_g00011.1, Sme2.5_01247.1_g00005.1
